# beta-Alanine metabolism - Paenibacillus terrae
KEGG pathway pta00410
Organism: Paenibacillus terrae (Prokaryotes > Bacteria > Bacilli > Paenibacillus)
Projected from a reference pathway through KEGG orthologs, so not all of it need apply to this organism.
Class: Metabolism > Metabolism of other amino acids

## Reactions
  3-Oxopropanoate => Acetyl-CoA. 3-Oxopropanoate + CoA + NAD+ <=> Acetyl-CoA + CO2 + NADH + H+ (R00705, EC 1.2.1.18, 1.2.1.27). Catalysed by malonate-semialdehyde dehydrogenase (acetylating) / methylmalonate-semialdehyde dehydrogenase: HPL003_12850.
  3-Oxopropanoate => Acetyl-CoA. 3-Oxopropanoate + CoA + NADP+ <=> Acetyl-CoA + CO2 + NADPH + H+ (R00706, EC 1.2.1.18). Catalysed by malonate-semialdehyde dehydrogenase (acetylating) / methylmalonate-semialdehyde dehydrogenase: HPL003_12850.
  beta-Alanine => Pantothenate. ATP + (R)-Pantoate + beta-Alanine <=> AMP + Diphosphate + Pantothenate (R02473, EC 6.3.2.1). Catalysed by pantoate--beta-alanine ligase: HPL003_23240.
  L-Aspartate => beta-Alanine. L-Aspartate <=> beta-Alanine + CO2 (R00489, EC 4.1.1.11). Catalysed by aspartate 1-decarboxylase: HPL003_23235.
